Pathway: Teichoic acid biosynthesis - Gemella haemolysans
KEGG pathway gha00552
Organism: Gemella haemolysans (Prokaryotes > Bacteria > Bacilli > Gemella)
The steps and any description are KEGG's general ones. This genome's genes are matched to them by orthology.
Class: Metabolism > Glycan biosynthesis and metabolism

Teichoic acids (TAs) are a class of cell surface glycopolymers found in the cell wall of Gram-positive bacteria. They are anionic polymers consisting of glycerol phosphate (GroP) or ribitol phosphate (RboP) repeat units linked by phosphodiester bonds. There are two types of teichoic acids: wall teichoic acid (WTA), which is attached to peptidoglycan by a disaccharide linkage unit, and lipoteichoic acid (LTA), which is attached to the plasma membrane by the Glc-DAG anchor. The repat units of both WTA and LTA may further be modified by glycosyl residues and/or D-alanine esters, generating structural variations.

Reactions:
- Choline => Choline phosphate. ATP + Choline <=> ADP + Choline phosphate (R01021, EC 2.7.1.32). Catalysed by choline kinase: NCTC10459_00105.
- Choline phosphate => CDP-choline. CTP + Choline phosphate <=> Diphosphate + CDP-choline (R01890, EC 2.7.7.15). Catalysed by choline-phosphate cytidylyltransferase: gtaB_1 (NCTC10459_00107).
- CDP-choline + (FucNAc4N)1 (GalNAc)2 (Glc)1 (Rib-ol)1 (P)1 (PP-Und)1 => (Cho)1 (FucNAc4N)1 (GalNAc)2 (Glc)1 (Rib-ol)1 (P)2 (PP-Und)1. CDP-choline + G13199 <=> CMP + G13200 (R12821, EC 2.7.8.-). Catalysed by lipopolysaccharide cholinephosphotransferase: NCTC10459_00058, NCTC10459_00098.
- di-trans,poly-cis-Undecaprenyl diphosphate => di-trans,poly-cis-Undecaprenyl phosphate. di-trans,poly-cis-Undecaprenyl diphosphate + H2O <=> di-trans,poly-cis-Undecaprenyl phosphate + Orthophosphate (R05627, EC 3.6.1.27). Catalysed by undecaprenyl-diphosphatase: NCTC10459_01213, bcrC (NCTC10459_01240).
- D-Alanine + (DAG)1 (Glc)2 (GlcNAc)1 (Gro)2 (*)1 (P)2 => (Ala)1 (DAG)1 (Glc)2 (GlcNAc)1 (Gro)2 (*)1 (P)2. ATP + D-Alanine + G13185 <=> AMP + Diphosphate + G13186 (R12812, EC 6.1.1.13). Catalysed by D-alanine--poly(phosphoribitol) ligase subunit 1: dltA (NCTC10459_01195); membrane protein involved in D-alanine export: dltB (NCTC10459_01194); D-alanine transfer protein: dltD (NCTC10459_01192); D-alanine--poly(phosphoribitol) ligase subunit 2: dltC (NCTC10459_01193).
- D-Alanine + (DAG)1 (Gal)2 (Glc)1 (Gro)2 (*)1 (P)2 => (Ala)1 (DAG)1 (Gal)2 (Glc)1 (Gro)2 (*)1 (P)2. ATP + D-Alanine + G13192 <=> AMP + Diphosphate + G13193 (R12904, EC 6.1.1.13). Catalysed by D-alanine--poly(phosphoribitol) ligase subunit 1: dltA; membrane protein involved in D-alanine export: dltB; D-alanine transfer protein: dltD; D-alanine--poly(phosphoribitol) ligase subunit 2: dltC.
- CDP-ribitol + (FucNAc4N)1 (Glc)1 (PP-Und)1 => (FucNAc4N)1 (Glc)1 (Rib-ol)1 (P)1 (PP-Und)1. CDP-ribitol + G13196 <=> CMP + G13197 (R12818). Catalysed by teichoic acid ribitol-phosphate transferase: NCTC10459_00096.
- N-Acetyl-alpha-D-glucosaminyl-diphospho-ditrans,octacis-undecaprenol + UDP-N-acetyl-D-mannosamine => N-Acetyl-beta-D-mannosaminyl-(1->4)-N-acetyl-alpha-D-glucosaminyl-diphospho-ditrans,octacis-undecaprenol. UDP-N-acetyl-D-mannosamine + N-Acetyl-alpha-D-glucosaminyl-diphospho-ditrans,octacis-undecaprenol <=> N-Acetyl-beta-D-mannosaminyl-(1->4)-N-acetyl-alpha-D-glucosaminyl-diphospho-ditrans,octacis-undecaprenol + UDP (R06129, EC 2.4.1.187). Catalysed by N-acetylglucosaminyldiphosphoundecaprenol N-acetyl-beta-D-mannosaminyltransferase: tagA (NCTC10459_00059).
- D-Alanine + alpha-Glycosylated WTA => (Ala)1 (Glc)1 (GlcNAc)1 (Gro)2 (ManNAc)1 (*)1 (P)2 (PP-Und)1. ATP + D-Alanine + alpha-Glycosylated WTA <=> AMP + Diphosphate + G13180 (R12863, EC 6.1.1.13). Catalysed by D-alanine--poly(phosphoribitol) ligase subunit 1: dltA; membrane protein involved in D-alanine export: dltB; D-alanine transfer protein: dltD; D-alanine--poly(phosphoribitol) ligase subunit 2: dltC.
- D-Alanine + beta-Glycosylated WTA => (Ala)1 (Glc)1 (GlcNAc)1 (Gro)1 (ManNAc)1 (Rib-ol)2 (*)1 (P)3 (PP-Und)1. ATP + D-Alanine + beta-Glycosylated WTA <=> AMP + Diphosphate + G13171 (R12867, EC 6.1.1.13). Catalysed by D-alanine--poly(phosphoribitol) ligase subunit 1: dltA; membrane protein involved in D-alanine export: dltB; D-alanine transfer protein: dltD; D-alanine--poly(phosphoribitol) ligase subunit 2: dltC.
- D-Alanine + alpha-O-GlcNAcylated WTA => (Ala)1 (GlcNAc)2 (Gro)2 (ManNAc)1 (Rib-ol)1 (*)1 (P)3 (PP-Und)1. ATP + D-Alanine + alpha-O-GlcNAcylated WTA <=> AMP + Diphosphate + G13175 (R12871, EC 6.1.1.13). Catalysed by D-alanine--poly(phosphoribitol) ligase subunit 1: dltA; membrane protein involved in D-alanine export: dltB; D-alanine transfer protein: dltD; D-alanine--poly(phosphoribitol) ligase subunit 2: dltC.
- D-Alanine + beta-O-GlcNAcylated WTA => (Ala)1 (GlcNAc)2 (Gro)2 (ManNAc)1 (Rib-ol)1 (*)1 (P)3 (PP-Und)1. ATP + D-Alanine + beta-O-GlcNAcylated WTA <=> AMP + Diphosphate + G13177 (R12873, EC 6.1.1.13). Catalysed by D-alanine--poly(phosphoribitol) ligase subunit 1: dltA; membrane protein involved in D-alanine export: dltB; D-alanine transfer protein: dltD; D-alanine--poly(phosphoribitol) ligase subunit 2: dltC.
- D-Alanine + (GlcNAc)2 (Gro)2 (ManNAc)1 (Rib-ol)1 (*)1 (P)3 (PP-Und)1 => (Ala)1 (GlcNAc)2 (Gro)2 (ManNAc)1 (Rib-ol)1 (*)1 (P)3 (PP-Und)1. ATP + D-Alanine + G13178 <=> AMP + Diphosphate + G13179 (R12875, EC 6.1.1.13). Catalysed by D-alanine--poly(phosphoribitol) ligase subunit 1: dltA; membrane protein involved in D-alanine export: dltB; D-alanine transfer protein: dltD; D-alanine--poly(phosphoribitol) ligase subunit 2: dltC.
- UDP-D-glucose + 1,2-Diacyl-sn-glycerol => beta-Glc-DAG. UDP-D-glucose + 1,2-Diacyl-sn-glycerol <=> UDP + beta-Glc-DAG (R12898, EC 2.4.1.315). Catalysed by processive 1,2-diacylglycerol beta-glucosyltransferase: ugtP (NCTC10459_01239).
- UDP-D-glucose + beta-Glc-DAG => Glc2-DAG. UDP-D-glucose + beta-Glc-DAG <=> UDP + Glc2-DAG (R12899, EC 2.4.1.315). Catalysed by processive 1,2-diacylglycerol beta-glucosyltransferase: ugtP.

Other genes on the map:
- ywtF_1 (NCTC10459_00053): Putative transcriptional regulator ywtF [K01005; EC 2.7.8.-]
- ywtF_2 (NCTC10459_00339): Putative transcriptional regulator ywtF [K01005; EC 2.7.8.-]

Compounds on the reference map, across all species:
UDP-N-acetyl-alpha-D-glucosamine; Choline; D-Alanine; CDP-choline; Phosphatidylglycerol; CDP-glycerol; Choline phosphate; 1,2-Diacyl-sn-glycerol; CDP-ribitol; di-trans,poly-cis-Undecaprenyl diphosphate; UDP-2-acetamido-4-dehydro-2,6-dideoxyglucose; di-trans,poly-cis-Undecaprenyl phosphate; N-Acetyl-beta-D-mannosaminyl-(1->4)-N-acetyl-alpha-D-glucosaminyl-diphospho-ditrans,octacis-undecaprenol; UDP-D-glucose; UDP-D-galactose; UDP-N-acetyl-D-glucosamine; UDP-N-acetyl-D-galactosamine; UDP-N-acetyl-D-mannosamine; beta-GlcNAc-P-undecaprenol; N-Acetyl-alpha-D-glucosaminyl-diphospho-ditrans,octacis-undecaprenol; 4-O-[(2R)-1-Glycerophospho]-N-acetyl-beta-D-mannosaminyl-(1->4)-N-acetyl-alpha-D-glucosaminyl-diphospho-ditrans,octacis-undecaprenol; PolyGroP-WTA; alpha-Glycosylated WTA; Und-PP-GlcNAc-ManNAc-GroP-RboP; PolyRboP-WTA; beta-Glycosylated WTA; (Ala)1 (Glc)1 (GlcNAc)1 (Gro)1 (ManNAc)1 (Rib-ol)2 (*)1 (P)3 (PP-Und)1; (GlcNAc)1 (Gro)2 (ManNAc)1 (P)2 (PP-Und)1; (GlcNAc)1 (Gro)2 (ManNAc)1 (Rib-ol)1 (*)1 (P)3 (PP-Und)1; alpha-O-GlcNAcylated WTA; (Ala)1 (GlcNAc)2 (Gro)2 (ManNAc)1 (Rib-ol)1 (*)1 (P)3 (PP-Und)1; beta-O-GlcNAcylated WTA; (Ala)1 (GlcNAc)2 (Gro)2 (ManNAc)1 (Rib-ol)1 (*)1 (P)3 (PP-Und)1; (GlcNAc)2 (Gro)2 (ManNAc)1 (Rib-ol)1 (*)1 (P)3 (PP-Und)1; (Ala)1 (GlcNAc)2 (Gro)2 (ManNAc)1 (Rib-ol)1 (*)1 (P)3 (PP-Und)1; (Ala)1 (Glc)1 (GlcNAc)1 (Gro)2 (ManNAc)1 (*)1 (P)2 (PP-Und)1; beta-Glc-DAG; Glc2-DAG; GroP-Glc2DAG; Polyglycerolphosphate lipoteichoic acid; (DAG)1 (Glc)2 (GlcNAc)1 (Gro)2 (*)1 (P)2; (Ala)1 (DAG)1 (Glc)2 (GlcNAc)1 (Gro)2 (*)1 (P)2; alpha-Glc-DAG; GalGlc-DAG; GroP-Gal-Glc-DAG; Polyglycerolphosphate lipoteichoic acid; Und-P-Gal; (DAG)1 (Gal)2 (Glc)1 (Gro)2 (*)1 (P)2; (Ala)1 (DAG)1 (Gal)2 (Glc)1 (Gro)2 (*)1 (P)2; UDP-AATGal; (FucNAc4N)1 (PP-Und)1; (FucNAc4N)1 (Glc)1 (PP-Und)1; (FucNAc4N)1 (Glc)1 (Rib-ol)1 (P)1 (PP-Und)1; (FucNAc4N)1 (GalNAc)1 (Glc)1 (Rib-ol)1 (P)1 (PP-Und)1; (FucNAc4N)1 (GalNAc)2 (Glc)1 (Rib-ol)1 (P)1 (PP-Und)1; (Cho)1 (FucNAc4N)1 (GalNAc)2 (Glc)1 (Rib-ol)1 (P)2 (PP-Und)1; (Cho)2 (FucNAc4N)1 (GalNAc)2 (Glc)1 (Rib-ol)1 (P)3 (PP-Und)1; (Cho)4 (FucNAc4N)2 (GalNAc)4 (Glc)2 (Rib-ol)2 (*)1 (P)6 (PP-Und)1; (Cho)4 (DAG)1 (FucNAc4N)2 (GalNAc)4 (Glc)3 (Rib-ol)2 (*)1 (P)6

Related pathways:
- Glycerolipid metabolism; Terpenoid backbone biosynthesis
